# PPAR signaling pathway - Hylobates moloch (silvery gibbon)
KEGG pathway hmh03320
Organism: Hylobates moloch (silvery gibbon) (Eukaryotes > Animals > Mammals > Primates)
The steps and any description are KEGG's general ones. This genome's genes are matched to them by orthology.
Class: Organismal Systems > Endocrine system

Peroxisome proliferator-activated receptors (PPARs) are nuclear hormone receptors that are activated by fatty acids and their derivatives. PPAR has three subtypes (PPARalpha, beta/delta, and gamma) showing different expression patterns in vertebrates. Each of them is encoded in a separate gene and binds fatty acids and eicosanoids. PPARalpha plays a role in the clearance of circulating or cellular lipids via the regulation of gene expression involved in lipid metabolism in liver and skeletal muscle. PPARbeta/delta is involved in lipid oxidation and cell proliferation. PPARgamma promotes adipocyte differentiation to enhance blood glucose uptake.

Interactions and regulation (reference wiring, genes placed by orthology):
Key: -> activation, -| inhibition, => induced expression, =| repressed expression, --- binding, -+- dissociation, ..> indirect effect, -/- lost interaction, ... state change.
Leukotriene B4/8(S)-HETE -> PPARA (phosphorylation)
9-cis-Retinoic acid -> RXRA/RXRB/RXRG (phosphorylation)
the complex of PPARA + RXRA/RXRB/RXRG => HMGCS1/HMGCS2; APOA1; APOA2; APOC3; APOA5; PLTP; ME1/ME3; SCD5/SCD; FADS2; 116812628 [CYP7A1]; 116473602 [CYP8B1]; NR1H3; DBI/116458253 [DBI]/116462655 [DBI]; FABP1; SLC27A4/SLC27A1; LPL; ACSL1 group (ACSL1, ACSL6, ACSL5, ACSL3, ACSL4, ACSBG2, ACSBG1); EHHADH; ACAA1; SCP2; ACOX3/ACOX1/ACOX2; CPT1A/CPT1B/CPT1C; CPT2; ACADM; ANGPTL4; UCP1
the complex of PPARD + RXRA/RXRB/RXRG => FABP3/116467475 [FABP3]; CPT1A/CPT1B/CPT1C; ACADL; LPL; ACOX3/ACOX1/ACOX2; ANGPTL4; UCP1; ILK
9(S)-HODE/13(S)-HODE -> PPARG (phosphorylation)
the complex of PPARG + RXRA/RXRB/RXRG => SCD5/SCD; NR1H3; 116810284 [CYP27A1]; SLC27A4/SLC27A1; CD36; LPL; ACSL1 group; CPT1A/CPT1B/CPT1C; ANGPTL4; PLIN1/PLIN2/PLIN5; FABP4; SORBS1; MMP1; UCP1; PCK1/PCK2; AQP7; GK/GK2/GK3

Genes:
HMGCS1 (116456653): hydroxymethylglutaryl-CoA synthase, cytoplasmic [K01641; EC 2.3.3.10]
ACOX3 (116456701): peroxisomal acyl-coenzyme A oxidase 3 isoform X1 [K00232; EC 1.3.3.6]
SORBS1 (116456977): sorbin and SH3 domain-containing protein 1 isoform X1 [K06086]
SCP2 (116457731): sterol carrier protein 2 isoform X2 [K08764; EC 2.3.1.176]
CPT2 (116457918): carnitine O-palmitoyltransferase 2, mitochondrial [K08766; EC 2.3.1.21]
116458253: diazepam-binding inhibitor (GABA receptor modulator, acyl-CoA-binding protein) [K08762]
PPARA (116458344): peroxisome proliferator-activated receptor alpha [K07294]
AQP7 (116458842): aquaporin-7 isoform X1 [K08771]
CPT1B (116458992): carnitine O-palmitoyltransferase 1, muscle isoform [K19523; EC 2.3.1.21]
PLIN2 (116459110): perilipin-2 isoform X1 [K17284]
PPARD (116459823): peroxisome proliferator-activated receptor delta [K04504]
RXRB (116460446): retinoic acid receptor RXR-beta isoform X1 [K08525]
PLTP (116460899): phospholipid transfer protein isoform X2 [K08761]
PCK1 (116461134): phosphoenolpyruvate carboxykinase, cytosolic [GTP] [K01596; EC 4.1.1.32]
116462655: diazepam-binding inhibitor (GABA receptor modulator, acyl-CoA-binding protein) [K08762]
DBI (116462879): acyl-CoA-binding protein [K08762]
FABP2 (116463430): fatty acid-binding protein, intestinal [K08751]
UCP1 (116464311): mitochondrial brown fat uncoupling protein 1 [K08769]
116465692: fatty acid-binding protein 5, epidermal [K08754]
GK (116465922): glycerol kinase [K00864; EC 2.7.1.30]
ACSL1 (116466072): long-chain-fatty-acid--CoA ligase 1 isoform X3 [K01897; EC 6.2.1.3]
SCD5 (116466109): stearoyl-CoA desaturase 5 [K00507; EC 1.14.19.1]
PPARG (116466751): peroxisome proliferator-activated receptor gamma isoform X1 [K08530]
116467475: fatty acid-binding protein, heart-like [K08752]
ME1 (116468545): NADP-dependent malic enzyme [K00029; EC 1.1.1.40]
FADS2 (116468868): acyl-CoA 6-desaturase [K10226; EC 1.14.19.3]
CPT1A (116469106): carnitine O-palmitoyltransferase 1, liver isoform isoform X1 [K08765; EC 2.3.1.21]
ACOX2 (116469171): peroxisomal acyl-coenzyme A oxidase 2 [K10214; EC 1.17.99.3]
HMGCS2 (116469517): hydroxymethylglutaryl-CoA synthase, mitochondrial [K01641; EC 2.3.3.10]
ACADM (116469881): medium-chain specific acyl-CoA dehydrogenase, mitochondrial isoform X1 [K00249; EC 1.3.8.7]
FABP6 (116470489): gastrotropin [K08755]
ACSL6 (116470848): long-chain-fatty-acid--CoA ligase 6 isoform X1 [K01897; EC 6.2.1.3]
SLC27A6 (116470863): long-chain fatty acid transport protein 6 [K08749]
FABP7 (116471592): fatty acid-binding protein, brain isoform X1 [K08756]
RXRG (116472315): retinoic acid receptor RXR-gamma isoform X2 [K08526]
FABP3 (116472855): fatty acid-binding protein, heart [K08752]
APOA2 (116473337): apolipoprotein A-II [K08758]
116473602: 7-alpha-hydroxycholest-4-en-3-one 12-alpha-hydroxylase [K07431; EC 1.14.14.139]
ACAA1 (116473666): 3-ketoacyl-CoA thiolase, peroxisomal isoform X1 [K07513; EC 2.3.1.16]
LPL (116473755): lipoprotein lipase [K01059; EC 3.1.1.34]
GK2 (116474998): glycerol kinase 2 [K00864; EC 2.7.1.30]
SLC27A4 (116475717): long-chain fatty acid transport protein 4 isoform X1 [K08745; EC 6.2.1.-]
RXRA (116475838): retinoic acid receptor RXR-alpha isoform X1 [K08524]
NR1H3 (116476281): oxysterols receptor LXR-alpha isoform X1 [K08536]
ILK (116476577): integrin-linked protein kinase [K06272; EC 2.7.11.1]
ME3 (116476782): NADP-dependent malic enzyme, mitochondrial isoform X1 [K00029; EC 1.1.1.40]
MMP1 (116476864): interstitial collagenase isoform X1 [K01388; EC 3.4.24.7]
APOC3 (116476974): apolipoprotein C-III [K08759]
APOA1 (116476975): apolipoprotein A-I [K08757]
APOA5 (116477450): apolipoprotein A-V [K09025]
CPT1C (116478189): carnitine O-palmitoyltransferase 1, brain isoform [K19524; EC 2.3.1.21]
ACSBG2 (116478314): long-chain-fatty-acid--CoA ligase ACSBG2 isoform X1 [K15013; EC 6.2.1.3]
ANGPTL4 (116478390): angiopoietin-related protein 4 isoform X1 [K08767]
SLC27A1 (116478672): long-chain fatty acid transport protein 1 isoform X1 [K08745; EC 6.2.1.-]
SLC27A5 (116479284): long-chain fatty acid transport protein 5 isoform X1 [K08748; EC 6.2.1.7]
EHHADH (116479922): peroxisomal bifunctional enzyme isoform X1 [K07514; EC 4.2.1.17, 1.1.1.35, 5.3.3.8]
PLIN1 (116481800): perilipin-1 [K08768]
SLC27A2 (116481852): long-chain fatty acid transport protein 2 [K08746; EC 6.2.1.-, 6.2.1.3]
116482438: fatty acid-binding protein 5, epidermal [K08754]
ACSBG1 (116482600): long-chain-fatty-acid--CoA ligase ACSBG1 isoform X1 [K15013; EC 6.2.1.3]
FABP1 (116483396): fatty acid-binding protein, liver [K08750]
PLIN5 (116483556): perilipin-5 [K20255]
ACSL5 (116483662): long-chain-fatty-acid--CoA ligase 5 isoform X1 [K01897; EC 6.2.1.3]
ACOX1 (116483725): peroxisomal acyl-coenzyme A oxidase 1 [K00232; EC 1.3.3.6]
PCK2 (116484949): phosphoenolpyruvate carboxykinase [GTP], mitochondrial isoform X1 [K01596; EC 4.1.1.32]
SCD (116485077): stearoyl-CoA desaturase [K00507; EC 1.14.19.1]
GK3 (116809339): glycerol kinase 3 [K00864; EC 2.7.1.30]
ACSL3 (116810239): fatty acid CoA ligase Acsl3 [K01897; EC 6.2.1.3]
116810284: sterol 26-hydroxylase, mitochondrial [K00488; EC 1.14.15.15]
ACADL (116810363): long-chain specific acyl-CoA dehydrogenase, mitochondrial [K00255; EC 1.3.8.8]
ACSL4 (116811151): long-chain-fatty-acid--CoA ligase 4 [K01897; EC 6.2.1.3]
116812628: cytochrome P450 7A1 [K00489; EC 1.14.14.23]
FABP5 (116813351): fatty acid-binding protein 5 isoform X1 [K08754]
FABP4 (116813354): fatty acid-binding protein, adipocyte isoform X1 [K08753]
CD36 (116814164): platelet glycoprotein 4 [K06259]
116814562: fatty acid-binding protein 5, epidermal [K08754]

Compounds on the reference map, across all species:
Leukotriene B4; 13(S)-HODE; 9(S)-HODE; 8(S)-HETE; 9-cis-Retinoic acid

Related pathways:
Fatty acid degradation; Primary bile acid biosynthesis; Glycerophospholipid metabolism; Adipocytokine signaling pathway
